Organism: Oryza sativa Kitaake
Source: MapMan bin assignment (PLAZA 5.0)

Genes assigned to this bin (1):
- OsKitaake09g117200

MapMan bin: Lipid metabolism > glycerolipid biosynthesis > triacylglycerol > phospholipid:diacylglycerol acyltransferase activities > phospholipid:diacylglycerol acyltransferase (PDAT)
Identifier: 5.2.3.2.1
Parent bin: Lipid metabolism > glycerolipid biosynthesis > triacylglycerol > phospholipid:diacylglycerol acyltransferase activities
